4-aminobutanoate degradation in Fusarium fujikuroi IMI 58289

Class: Amino-acid degradation. Proteins placed by automatic annotation (unreviewed entries).

Member: succinate-semialdehyde dehydrogenase (NAD(+)) (EC 1.2.1.24); succinate-semialdehyde dehydrogenase [NAD(P)(+)] (EC 1.2.1.16); succinate-semialdehyde dehydrogenase (NADP(+)) (EC 1.2.1.79). Genes: FFUJ_00668 (S0DQA4), FFUJ_03122 (S0DZA0)
  succinate semialdehyde + NAD(+) + H2O = succinate + NADH + 2 H(+) [RHEA:13217]
  succinate semialdehyde + NADP(+) + H2O = succinate + NADPH + 2 H(+) [RHEA:13213]
